Organism: Sinorhizobium terangae. Proteins placed by automatic annotation (unreviewed entries).

Sub-pathway: N(2)-acetyl-L-ornithine from L-glutamate
Step 1 of 4: amino-acid N-acetyltransferase (EC 2.3.1.1); glutamate N-acetyltransferase (EC 2.3.1.35). Genes: argJ (GHK62_33285, A0A6N7LU02)
  L-glutamate + acetyl-CoA = N-acetyl-L-glutamate + CoA + H(+) [RHEA:24292]
  N(2)-acetyl-L-ornithine + L-glutamate = N-acetyl-L-glutamate + L-ornithine [RHEA:15349]
Step 2 of 4: acetylglutamate kinase (EC 2.7.2.8). Genes: argB (GHK62_10590, A0A6N7LE60)
  N-acetyl-L-glutamate + ATP = N-acetyl-L-glutamyl 5-phosphate + ADP [RHEA:14629]
Step 3 of 4: N-acetyl-gamma-glutamyl-phosphate reductase (EC 1.2.1.38). Genes: argC (GHK62_03295, A0A6N7L7G4)
  N-acetyl-L-glutamate 5-semialdehyde + phosphate + NADP(+) = N-acetyl-L-glutamyl 5-phosphate + NADPH + H(+) [RHEA:21588]
Step 4 of 4: acetylornithine transaminase (EC 2.6.1.11). Genes: argD (GHK62_10275, A0A6N7LE05)
  N(2)-acetyl-L-ornithine + 2-oxoglutarate = N-acetyl-L-glutamate 5-semialdehyde + L-glutamate [RHEA:18049]

Sub-pathway: carbamoyl phosphate from bicarbonate
Step 1 of 1: carbamoyl-phosphate synthase (glutamine-hydrolyzing) (EC 6.3.5.5). Genes: carA (GHK62_22290, A0A6N7LKN0)
  hydrogencarbonate + L-glutamine + 2 ATP + H2O = carbamoyl phosphate + L-glutamate + 2 ADP + phosphate + 2 H(+) [RHEA:18633]
  L-glutamine + H2O = L-glutamate + NH4(+) [RHEA:15889]
Step 1 of 1: carbamoyl-phosphate synthase (glutamine-hydrolyzing) (EC 6.3.5.5); carbamoyl-phosphate synthase (ammonia) (EC 6.3.4.16). Genes: carB (GHK62_20750, A0A6N7LH47)
  hydrogencarbonate + L-glutamine + 2 ATP + H2O = carbamoyl phosphate + L-glutamate + 2 ADP + phosphate + 2 H(+) [RHEA:18633]
  hydrogencarbonate + NH4(+) + 2 ATP = carbamoyl phosphate + 2 ADP + phosphate + 2 H(+) [RHEA:18029]

Sub-pathway: L-arginine from L-ornithine and carbamoyl phosphate
Step 2 of 3: argininosuccinate synthase (EC 6.3.4.5). Genes: argG (GHK62_02715, A0A6N7L9S8)
  L-citrulline + L-aspartate + ATP = 2-(N(omega)-L-arginino)succinate + AMP + diphosphate + H(+) [RHEA:10932]
Step 3 of 3: argininosuccinate lyase (EC 4.3.2.1). Genes: argH (GHK62_24240, A0A6N7LJE2)
  2-(N(omega)-L-arginino)succinate = fumarate + L-arginine [RHEA:24020]

Pathway: L-arginine biosynthesis (amino-acid biosynthesis) in Sinorhizobium terangae.
